Malonyl-CoA biosynthesis in Malaciobacter pacificus

Class: Lipid metabolism. Proteins placed by automatic annotation (unreviewed entries).

Sub-pathway: malonyl-CoA from acetyl-CoA
Step 1 of 1: biotin carboxylase (EC 6.3.4.14). Genes: accC (APAC_0063, A0A5C2H8N7)
  N(6)-biotinyl-L-lysyl-[protein] + hydrogencarbonate + ATP = N(6)-carboxybiotinyl-L-lysyl-[protein] + ADP + phosphate + H(+) [RHEA:13501]
Step 1 of 1: acetyl-CoA carboxytransferase (EC 2.1.3.15). Genes: accA (APAC_0317, A0A5C2H4Z1), accD (APAC_0486, A0A5C2H845)
  N(6)-carboxybiotinyl-L-lysyl-[protein] + acetyl-CoA = N(6)-biotinyl-L-lysyl-[protein] + malonyl-CoA [RHEA:54728]
